# Ubiquinone and other terpenoid-quinone biosynthesis - Terrilactibacillus sp. S3-3
KEGG pathway tei00130
Organism: Terrilactibacillus sp. S3-3 (Prokaryotes > Bacteria > Bacilli > Terrilactibacillus)
Projected from a reference pathway through KEGG orthologs, so not all of it need apply to this organism.
Only part of this genome's gene assignments is listed here.
Class: Metabolism > Metabolism of cofactors and vitamins

[Menaquinone biosynthesis, chorismate (+ polyprenyl-PP) => menaquinol (module M00116, partly present)]
1. Chorismate <=> Isochorismate (R01717, EC 5.4.4.2). Catalysed by menaquinone-specific isochorismate synthase: QS257_15455.
2. Isochorismate => 2-Succinyl-5-enolpyruvyl-6-hydroxy-3-cyclohexene-1-carboxylate. Reaction R08165.
3. 2-Succinyl-5-enolpyruvyl-6-hydroxy-3-cyclohexene-1-carboxylate => (1R,6R)-6-Hydroxy-2-succinylcyclohexa-2,4-diene-1-carboxylate. 2-Succinyl-5-enolpyruvyl-6-hydroxy-3-cyclohexene-1-carboxylate <=> (1R,6R)-6-Hydroxy-2-succinylcyclohexa-2,4-diene-1-carboxylate + Pyruvate (R08166, EC 4.2.99.20). Catalysed by 2-succinyl-6-hydroxy-2,4-cyclohexadiene-1-carboxylate synthase: QS257_15420.
4. (1R,6R)-6-Hydroxy-2-succinylcyclohexa-2,4-diene-1-carboxylate => 2-Succinylbenzoate. Reaction R04031.
5. 2-Succinylbenzoate => 2-Succinylbenzoyl-CoA. ATP + 2-Succinylbenzoate + CoA <=> AMP + Diphosphate + 2-Succinylbenzoyl-CoA (R04030, EC 6.2.1.26). Catalysed by o-succinylbenzoate---CoA ligase: QS257_15410.
6. 2-Succinylbenzoyl-CoA <=> 1,4-Dihydroxy-2-naphthoyl-CoA. 2-Succinylbenzoyl-CoA <=> 1,4-Dihydroxy-2-naphthoyl-CoA + H2O (R07263, EC 4.1.3.36). Catalysed by naphthoate synthase: menB (QS257_15415).
7. 1,4-Dihydroxy-2-naphthoyl-CoA => 1,4-Dihydroxy-2-naphthoate. Reaction R07262.
8. 1,4-Dihydroxy-2-naphthoate + all-trans-Polyprenyl diphosphate => Demethylmenaquinol. all-trans-Polyprenyl diphosphate + 1,4-Dihydroxy-2-naphthoate <=> Demethylmenaquinol + Diphosphate + CO2 (R10757, EC 2.5.1.74). Catalysed by 1,4-dihydroxy-2-naphthoate polyprenyltransferase: QS257_15465.
9. Demethylmenaquinol => Menaquinol. Demethylmenaquinol + S-Adenosyl-L-methionine <=> Menaquinol + S-Adenosyl-L-homocysteine (R09736, EC 2.1.1.163). Catalysed by demethylmenaquinone methyltransferase / 2-methoxy-6-polyprenyl-1,4-benzoquinol methylase: QS257_10705.

[Further reactions]
- 2-Methoxy-6-all-trans-polyprenyl-1,4-benzoquinol => 5-Methoxy-2-methyl-3-(all-trans-polyprenyl)benzene-1,4-diol. S-Adenosyl-L-methionine + 2-Methoxy-6-all-trans-polyprenyl-1,4-benzoquinol <=> S-Adenosyl-L-homocysteine + 5-Methoxy-2-methyl-3-(all-trans-polyprenyl)benzene-1,4-diol (R09737, EC 2.1.1.201). Catalysed by demethylmenaquinone methyltransferase / 2-methoxy-6-polyprenyl-1,4-benzoquinol methylase: QS257_10705.
- 2-Polyprenyl-6-methoxy-1,4-benzoquinone + S-Adenosyl-L-methionine <=> 2-Polyprenyl-3-methyl-6-methoxy-1,4-benzoquinone + S-Adenosyl-L-homocysteine (R08774). Catalysed by demethylmenaquinone methyltransferase / 2-methoxy-6-polyprenyl-1,4-benzoquinol methylase: QS257_10705.
